One subsystem of EMBL GEMs Hellea balneolensis DSM 19091, a genome-scale metabolic model of Hellea balneolensis DSM 19091: 16 reactions and 16 genes.
The model file names no subsystems; reactions are grouped by the subsystem or pathway that their identifiers have in BiGG, VMH, KEGG or MetaCyc, so a group may be only a fragment of its pathway.

1. Alcohol dehydrogenase (ethanol, NADP), EC 1.1.1.1, 1.1.1.184, 1.1.1.2
   Ethanol + Nicotinamide adenine dinucleotide phosphate <=> Acetaldehyde + H+ + Nicotinamide adenine dinucleotide phosphate - reduced  (cytosol)
   Genes: WP_026941170.1

2. Enolase, EC 4.2.1.11
   D-Glycerate 2-phosphate <=> H2O + Phosphoenolpyruvate  (cytosol)
   Genes: WP_026941446.1

3. Pyruvate kinase, EC 2.7.1.40
   ADP + H+ + Phosphoenolpyruvate => ATP + Pyruvate  (cytosol)
   Genes: WP_026940605.1 or WP_026940817.1

4. Pyruvate-ferredoxin oxidoreductase, EC 1.2.7.1, 1.2.7.11
   Coenzyme A + Pyruvate + 2 Oxidized ferredoxin => Acetyl-CoA + CO2 + H+ + 2 Reduced ferredoxin  (cytosol)

5. Fructose-bisphosphatase, EC 3.1.3.11
   D-Fructose 1,6-bisphosphate + H2O => D-Fructose 6-phosphate + Phosphate  (cytosol)
   Genes: WP_026940559.1

6. Glucose-6-phosphate isomerase, EC 5.3.1.9
   D-Glucose 6-phosphate <=> D-Fructose 6-phosphate  (cytosol)
   Genes: WP_026942611.1

7. Glycine-cleavage complex, EC 1.8.1.4
   Nicotinamide adenine dinucleotide + Dihydrolipolprotein => H+ + Nicotinamide adenine dinucleotide - reduced + Lipoylprotein  (cytosol)
   Genes: WP_026942415.1

8. Hexokinase (D-glucose:ATP), EC 2.7.1.2
   ATP + D-Glucose => ADP + D-Glucose 6-phosphate + H+  (cytosol)
   Genes: WP_026940957.1 or WP_084168736.1

9. Phosphoglycerate mutase, EC 5.4.2.12
   D-Glycerate 2-phosphate <=> 3-Phospho-D-glycerate  (cytosol)
   Genes: WP_026941074.1 or WP_026941399.1

10. Phosphoglycerate kinase, EC 2.7.2.3
   3-Phospho-D-glycerate + ATP <=> 3-Phospho-D-glyceroyl phosphate + ADP  (cytosol)
   Genes: WP_026941216.1

11. Glyceraldehyde-3-phosphate dehydrogenase, EC 1.2.1.59
   Glyceraldehyde 3-phosphate + Nicotinamide adenine dinucleotide + Phosphate <=> 3-Phospho-D-glyceroyl phosphate + H+ + Nicotinamide adenine dinucleotide - reduced  (cytosol)
   Genes: WP_026941215.1 or WP_051279563.1

12. Glyceraldehyde-3-phosphate dehydrogenase (NAD(P)+) (phosphorylating), EC 1.2.1.59
   3-Phospho-D-glyceroyl phosphate + H+ + Nicotinamide adenine dinucleotide phosphate - reduced => Glyceraldehyde 3-phosphate + Nicotinamide adenine dinucleotide phosphate + Phosphate  (cytosol)
   Genes: WP_026941215.1 or WP_051279563.1

13. Triose-phosphate isomerase, EC 5.3.1.1
   Dihydroxyacetone phosphate <=> Glyceraldehyde 3-phosphate  (cytosol)
   Genes: WP_026941216.1 or WP_026942116.1

14. Glycogen phosphorylase
   Glycogen + Phosphate => D-Glucose 1-phosphate  (cytosol)

15. Glucose-1-phosphate adenylyltransferase, EC 2.7.7.27
   ATP + D-Glucose 1-phosphate + H+ => ADPglucose + Diphosphate  (cytosol)
   Genes: WP_026942585.1

16. Glycogen synthase (ADPGlc), EC 2.4.1.21
   ADPglucose => ADP + Glycogen + H+  (cytosol)

Genes: WP_026941170.1, WP_026941446.1, WP_026940559.1, WP_026941215.1, WP_051279563.1, WP_026942415.1, WP_026942585.1, WP_026940957.1, WP_084168736.1, WP_026942611.1, WP_026941216.1, WP_026941074.1, WP_026941399.1, WP_026940605.1, WP_026940817.1, WP_026942116.1

Subsystem: Glycolysis / Gluconeogenesis